A KEGG organism pathway
Organism: Paucilactobacillus oligofermentans (Prokaryotes > Bacteria > Bacilli > Paucilactobacillus)
The steps and any description are KEGG's general ones. This genome's genes are matched to them by orthology.

Reactions:
Lactoyl-CoA => (S)-Lactate. Lactoyl-CoA + Acetate <=> (S)-Lactate + Acetyl-CoA (R05508, EC 2.8.3.1). Catalysed by propionate CoA-transferase: LACOL_1477.

Other genes on the map:
LACOL_0280: Putative glutamyl-tRNA(Gln) amidotransferase subunit

Name of this pathway: Styrene degradation - Paucilactobacillus oligofermentans
KEGG pathway lol00643
Class: Metabolism > Xenobiotics biodegradation and metabolism
